A KEGG organism pathway
Organism: Kwoniella mangroviensis (Eukaryotes > Fungi > Basidiomycetes > Tremellomycetes)
Derived from the reference map by orthology, which does not show that the pathway is active here.

## Reaction sequence 1 (genes listed for only part of it)
1) Nitrate => Nitrite. Reaction R00791 or R00794 or R00796 or R00798. No gene is listed for this step.
2) Nitrite => Ammonia. Ammonia + 3 NAD+ + 2 H2O <=> Nitrite + 3 NADH + 3 H+ (R00787, EC 1.7.1.4). Catalysed by nitrite reductase (NAD(P)H): I203_101626 (30165491). Alternatively: Ammonia + 3 NADP+ + 2 H2O <=> Nitrite + 3 NADPH + 3 H+ (R00789, EC 1.7.1.4). Catalysed by nitrite reductase (NAD(P)H): I203_101626.

## Further reactions
  Ammonia => L-Glutamine. ATP + L-Glutamate + Ammonia <=> ADP + Orthophosphate + L-Glutamine (R00253, EC 6.3.1.2). Catalysed by glutamine synthetase: I203_105567 (30161193), I203_100735 (30166545).
  L-Glutamate <=> Ammonia. L-Glutamate + NAD+ + H2O <=> 2-Oxoglutarate + Ammonia + NADH + H+ (R00243, EC 1.4.1.2). Catalysed by glutamate dehydrogenase: I203_107397 (30161962).
  L-Glutamate <=> Ammonia. L-Glutamate + NADP+ + H2O <=> 2-Oxoglutarate + Ammonia + NADPH + H+ (R00248, EC 1.4.1.4). Catalysed by glutamate dehydrogenase (NADP+): I203_101311 (30162762).
  L-Glutamine => L-Glutamate. 2 L-Glutamate + NAD+ <=> L-Glutamine + 2-Oxoglutarate + NADH + H+ (R00093, EC 1.4.1.14). Catalysed by glutamate synthase (NADH): I203_107037 (30161597).
  CO2 => HCO3-. HCO3- + H+ <=> CO2 + H2O (R10092, EC 4.2.1.1). Catalysed by carbonic anhydrase: I203_103831 (30163889), I203_103103 (30167337), I203_106356 (30167446).
  HCO3- + Cyanate => Carbamate. Cyanate + H+ + HCO3- <=> CO2 + Carbamate (R03546, EC 4.2.1.104). Catalysed by cyanate lyase: I203_107669 (30162230).
  2-Nitropropane => Nitrite. Ethylnitronate + Oxygen + Reduced FMN <=> Acetaldehyde + Nitrite + FMN + H2O (R00025, EC 1.13.12.16). Catalysed by nitronate monooxygenase: I203_102550 (30163349).
  Formamide => Ammonia + Formate. Formamide + H2O <=> Formate + Ammonia (R00524, EC 3.5.1.49). Catalysed by formamidase: I203_107400 (30161965).
  Nitrile => Ammonia. Nitrile + 2 H2O <=> Carboxylate + Ammonia (R00540, EC 3.5.5.1). Catalysed by nitrilase: I203_100861 (30162318), I203_106797 (30167697), I203_106842 (30168116), I203_105069 (30168229).

Name of this pathway: Nitrogen metabolism - Kwoniella mangroviensis
KEGG pathway kmg00910
Class: Metabolism > Energy metabolism
